Organism: Heliobacterium mobile. Proteins placed by automatic annotation (unreviewed entries).

Sub-pathway: UDP-N-acetyl-alpha-D-glucosamine from N-acetyl-alpha-D-glucosamine 1-phosphate
Step 1 of 1: UDP-N-acetylglucosamine diphosphorylase (EC 2.7.7.23); glucosamine-1-phosphate N-acetyltransferase (EC 2.3.1.157). Genes: glmU (GJ688_05605, A0A6I3SHU8)
  N-acetyl-alpha-D-glucosamine 1-phosphate + UTP + H(+) = UDP-N-acetyl-alpha-D-glucosamine + diphosphate [RHEA:13509]
  alpha-D-glucosamine 1-phosphate + acetyl-CoA = N-acetyl-alpha-D-glucosamine 1-phosphate + CoA + H(+) [RHEA:13725]

Pathway: UDP-N-acetyl-alpha-D-glucosamine biosynthesis (nucleotide-sugar biosynthesis) in Heliobacterium mobile.
